SHANK3: predicted functional interactions
Reactome functional interaction network. Organism: Homo sapiens.

- SHANK3 has a predicted functional interaction (classifier score) with ABI2 (0.93), BAIAP2 (0.93), MAPK1 (0.93), NEFL (0.91), PPP1R9B (0.93), PRNP (0.91), SHANK1 (0.97).